Ubiquinone biosynthesis in Pseudomonas mosselii

Class: Cofactor biosynthesis. Proteins placed by automatic annotation (unreviewed entries).

Member: chorismate lyase (EC 4.1.3.40). Genes: ubiC (FEM01_17295, A0A5R8YXA7)
  chorismate = 4-hydroxybenzoate + pyruvate [RHEA:16505]
Member: 4-hydroxybenzoate polyprenyltransferase (EC 2.5.1.39). Genes: ubiA (FEM01_17300, A0A5R8YWJ8)
  all-trans-octaprenyl diphosphate + 4-hydroxybenzoate = 4-hydroxy-3-(all-trans-octaprenyl)benzoate + diphosphate [RHEA:27782]
Member: 2-methoxy-6-polyprenyl-1,4-benzoquinol methylase (EC 2.1.1.201); demethylmenaquinone methyltransferase (EC 2.1.1.163). Genes: ubiE (FEM01_09895, A0A5R8Z9S7)
  a 2-methoxy-6-(all-trans-polyprenyl)benzene-1,4-diol + S-adenosyl-L-methionine = a 5-methoxy-2-methyl-3-(all-trans-polyprenyl)benzene-1,4-diol + S-adenosyl-L-homocysteine + H(+) [RHEA:28286]
  a 2-demethylmenaquinol + S-adenosyl-L-methionine = a menaquinol + S-adenosyl-L-homocysteine + H(+) [RHEA:42640]
Member: 4-hydroxy-3-polyprenylbenzoate decarboxylase (EC 4.1.1.98). Genes: ubiD (FEM01_21690, A0A5R8YLX4)
  a 4-hydroxy-3-(all-trans-polyprenyl)benzoate + H(+) = a 2-(all-trans-polyprenyl)phenol + CO2 [RHEA:41680]
Member: 3-demethylubiquinol 3-O-methyltransferase (EC 2.1.1.64); 2-polyprenyl-6-hydroxyphenol methylase (EC 2.1.1.222). Genes: ubiG (FEM01_11375, A0A5R8Z6D6)
  a 3-demethylubiquinol + S-adenosyl-L-methionine = a ubiquinol + S-adenosyl-L-homocysteine + H(+) [RHEA:44380]
  a 3-(all-trans-polyprenyl)benzene-1,2-diol + S-adenosyl-L-methionine = a 2-methoxy-6-(all-trans-polyprenyl)phenol + S-adenosyl-L-homocysteine + H(+) [RHEA:31411]
Member: 3-demethoxyubiquinol 3-hydroxylase (EC 1.14.99.60). Genes: coq7 (FEM01_15295, A0A5R8YX16)
  a 5-methoxy-2-methyl-3-(all-trans-polyprenyl)benzene-1,4-diol + AH2 + O2 = a 3-demethylubiquinol + A + H2O [RHEA:50908]
Other members. Genes: FEM01_21760 (A0A5R8YLX7), ubiH (FEM01_21750, A0A5R8YLY7), ubiK (FEM01_16795, A0A5R8YV46), ubiB (FEM01_09905, A0A5R8Z7N3), ubiJ (FEM01_09900, A0A5R8Z7N5)
